Aminoacyl-tRNA synthetases in Ignatzschineria rhizosphaerae HR5S32

Genome GCF_022655595.1 (Gammaproteobacteria); 22 of 26 orthologous groups present.

- AlaS, Alanyl-tRNA synthetase (COG0013; EC 6.1.1.7): MMG00_RS05065 (WP_242152321.1, 868 aa)
  tRNA(Ala) + L-alanine + ATP = L-alanyl-tRNA(Ala) + AMP + diphosphate
- ArgS, Arginyl-tRNA synthetase (COG0018; EC 6.1.1.19): MMG00_RS12375 (WP_242148804.1, 572 aa)
  tRNA(Arg) + L-arginine + ATP = L-arginyl-tRNA(Arg) + AMP + diphosphate
- AspS, Aspartyl-tRNA synthetase (COG0173; EC 6.1.1.12): MMG00_RS09605 (WP_242147764.1, 593 aa)
  tRNA(Asp) + L-aspartate + ATP = L-aspartyl-tRNA(Asp) + AMP + diphosphate
- CysS, Cysteinyl-tRNA synthetase (COG0215; EC 6.1.1.16): MMG00_RS06160 (WP_242152910.1, 454 aa)
  tRNA(Cys) + L-cysteine + ATP = L-cysteinyl-tRNA(Cys) + AMP + diphosphate
- GatA, Asp-tRNAAsn/Glu-tRNAGln amidotransferase A subunit or related amidase (COG0154; EC 6.3.5.7): MMG00_RS03205 (WP_242151318.1, 483 aa), MMG00_RS04255 (WP_242151874.1, 469 aa), MMG00_RS04685 (WP_242152098.1, 473 aa)
  L-glutamyl-tRNA(Gln) + L-glutamine + ATP + H2O = L-glutaminyl-tRNA(Gln) + L-glutamate + ADP + phosphate + H(+)
- GatB, Asp-tRNAAsn/Glu-tRNAGln amidotransferase B subunit (COG0064): MMG00_RS03210 (WP_242151321.1, 474 aa)
- GatC, Asp-tRNAAsn/Glu-tRNAGln amidotransferase C subunit (COG0721): MMG00_RS03200 (WP_242151315.1, 95 aa)
- GlyS, Glycyl-tRNA synthetase beta subunit (COG0751; EC 6.1.1.14): MMG00_RS13420 (WP_242149196.1, 689 aa)
  tRNA(Gly) + glycine + ATP = glycyl-tRNA(Gly) + AMP + diphosphate
- GlyQ, Glycyl-tRNA synthetase alpha subunit (COG0752; EC 6.1.1.14): MMG00_RS13965 (WP_242149521.1, 298 aa)
  tRNA(Gly) + glycine + ATP = glycyl-tRNA(Gly) + AMP + diphosphate
- HisS, Histidyl-tRNA synthetase (COG0124; EC 6.1.1.21): MMG00_RS08320 (WP_242147277.1, 424 aa)
  tRNA(His) + L-histidine + ATP = L-histidyl-tRNA(His) + AMP + diphosphate + H(+)
- IleS, Isoleucyl-tRNA synthetase (COG0060; EC 6.1.1.5): MMG00_RS08545 (WP_270049285.1, 955 aa)
  tRNA(Ile) + L-isoleucine + ATP = L-isoleucyl-tRNA(Ile) + AMP + diphosphate
- LeuS, Leucyl-tRNA synthetase (COG0495; EC 6.1.1.4): MMG00_RS06045 (WP_242152849.1, 861 aa)
  tRNA(Leu) + L-leucine + ATP = L-leucyl-tRNA(Leu) + AMP + diphosphate
- LysU, Lysyl-tRNA synthetase (class II) (COG1190; EC 6.1.1.6): MMG00_RS05955 (WP_242152808.1, 506 aa)
  tRNA(Lys) + L-lysine + ATP = L-lysyl-tRNA(Lys) + AMP + diphosphate
- MetG, Methionyl-tRNA synthetase (COG0143; EC 6.1.1.10): MMG00_RS09330 (WP_242147660.1, 703 aa)
  tRNA(Met) + L-methionine + ATP = L-methionyl-tRNA(Met) + AMP + diphosphate
- PheS, Phenylalanyl-tRNA synthetase alpha subunit (COG0016; EC 6.1.1.20): MMG00_RS07855 (WP_242147114.1, 337 aa)
  tRNA(Phe) + L-phenylalanine + ATP = L-phenylalanyl-tRNA(Phe) + AMP + diphosphate + H(+)
- PheT, Phenylalanyl-tRNA synthetase beta subunit (COG0072; EC 6.1.1.20): MMG00_RS07850 (WP_242147112.1, 794 aa)
  tRNA(Phe) + L-phenylalanine + ATP = L-phenylalanyl-tRNA(Phe) + AMP + diphosphate + H(+)
- ProS, Prolyl-tRNA synthetase (COG0442; EC 6.1.1.15): MMG00_RS13280 (WP_242149144.1, 568 aa)
  tRNA(Pro) + L-proline + ATP = L-prolyl-tRNA(Pro) + AMP + diphosphate
- SerS, Seryl-tRNA synthetase (COG0172; EC 6.1.1.11): MMG00_RS05245 (WP_242152405.1, 422 aa)
  (1) tRNA(Ser) + L-serine + ATP = L-seryl-tRNA(Ser) + AMP + diphosphate + H(+). (2) tRNA(Sec) + L-serine + ATP = L-seryl-tRNA(Sec) + AMP + diphosphate + H(+)
- TrpS, Tryptophanyl-tRNA synthetase (COG0180; EC 6.1.1.2): MMG00_RS08140 (WP_242147208.1, 335 aa)
  tRNA(Trp) + L-tryptophan + ATP = L-tryptophyl-tRNA(Trp) + AMP + diphosphate + H(+)
- TyrS, Tyrosyl-tRNA synthetase (COG0162; EC 6.1.1.1): MMG00_RS05260 (WP_242152410.1, 400 aa)
  tRNA(Tyr) + L-tyrosine + ATP = L-tyrosyl-tRNA(Tyr) + AMP + diphosphate + H(+)
- ThrS, Threonyl-tRNA synthetase (COG0441; EC 6.1.1.3): MMG00_RS07875 (WP_242147120.1, 639 aa)
  tRNA(Thr) + L-threonine + ATP = L-threonyl-tRNA(Thr) + AMP + diphosphate + H(+)
- ValS, Valyl-tRNA synthetase (COG0525; EC 6.1.1.9): MMG00_RS07535 (WP_242147001.1, 918 aa)
  tRNA(Val) + L-valine + ATP = L-valyl-tRNA(Val) + AMP + diphosphate
Not found in this genome: AsnS (COG0017), GRS1 (COG0423), LysS (COG1384), SepRS (COG2024)
